Photosynthesis > photophosphorylation > cytochrome b6/f complex > assembly > CCS cytochrome f/c6 maturation system (system II) > assembly factor (Ccs5/CcdA)
Eragrostis curvula, MapMan bin assignment (PLAZA 5.0)

Identifier: 1.1.2.9.2.3
Parent bin: Photosynthesis > photophosphorylation > cytochrome b6/f complex > assembly > CCS cytochrome f/c6 maturation system (system II)

Genes assigned to this bin (3):
- EJB05_02192
- EJB05_50688
- EJB05_29635
